Organism: Davidia involucrata
Source: MapMan bin assignment (PLAZA 5.0)

Genes assigned to this bin (5):
Dinv16045, Dinv23075, Dinv26986, Dinv26987, Dinv36999

MapMan bin: Nutrient uptake > metal homeostasis > iron > regulation > bHLH-IVa-class iron homeostasis regulator
Identifier: 25.4.2.1.7
Parent bin: Nutrient uptake > metal homeostasis > iron > regulation
